Organism: Pelecanoides urinatrix. Proteins placed by automatic annotation (unreviewed entries).

Sub-pathway: N-acetyl-alpha-D-glucosamine 1-phosphate from alpha-D-glucosamine 6-phosphate (route I)
Step 1 of 2: glucosamine-phosphate N-acetyltransferase (EC 2.3.1.4). Genes: Gnpnat1 (PELURI_R09728, A0A7L3CP00)
  D-glucosamine 6-phosphate + acetyl-CoA = N-acetyl-D-glucosamine 6-phosphate + CoA + H(+) [RHEA:10292]
Step 2 of 2: phosphoacetylglucosamine mutase (EC 5.4.2.3). Genes: Pgm3 (PELURI_R00888, A0A7L3C3P9)
  N-acetyl-alpha-D-glucosamine 1-phosphate = N-acetyl-D-glucosamine 6-phosphate [RHEA:23804]

Sub-pathway: alpha-D-glucosamine 6-phosphate from D-fructose 6-phosphate
Step 1 of 1: glutamine--fructose-6-phosphate transaminase (isomerizing) (EC 2.6.1.16). Genes: Gfpt1 (PELURI_R03775, A0A7L3BXY7), Gfpt2 (PELURI_R02018, A0A7L3C3M7)
  D-fructose 6-phosphate + L-glutamine = D-glucosamine 6-phosphate + L-glutamate [RHEA:13237]

Pathway: UDP-N-acetyl-alpha-D-glucosamine biosynthesis (nucleotide-sugar biosynthesis) in Pelecanoides urinatrix.
